Glycine biosynthesis in Rubellimicrobium rubrum

Class: Amino-acid biosynthesis. Proteins placed by automatic annotation (unreviewed entries).

Sub-pathway: glycine from L-serine
Step 1 of 1: glycine hydroxymethyltransferase (EC 2.1.2.1). Genes: glyA (FHG66_04305, A0A5C4N3L5)
  (6R)-5,10-methylene-5,6,7,8-tetrahydrofolate + glycine + H2O = (6S)-5,6,7,8-tetrahydrofolate + L-serine [RHEA:15481]
